Riboflavin biosynthesis in Kineococcus xinjiangensis

Class: Cofactor biosynthesis. Proteins placed by automatic annotation (unreviewed entries).

Sub-pathway: 2-hydroxy-3-oxobutyl phosphate from D-ribulose 5-phosphate
Step 1 of 1: 3,4-dihydroxy-2-butanone-4-phosphate synthase (EC 4.1.99.12). Genes: ribB (CLV92_105157, A0A2S6IPN4)
  D-ribulose 5-phosphate = (2S)-2-hydroxy-3-oxobutyl phosphate + formate + H(+) [RHEA:18457]

Sub-pathway: 5-amino-6-(D-ribitylamino)uracil from GTP
Step 1 of 4: GTP cyclohydrolase II (EC 3.5.4.25). Genes: ribA (CLV92_10522, A0A2S6INU3), ribA (CLV92_102313, A0A2S6IV58)
  GTP + 4 H2O = 2,5-diamino-6-hydroxy-4-(5-phosphoribosylamino)-pyrimidine + formate + 2 phosphate + 3 H(+) [RHEA:23704]
Step 2 of 4: diaminohydroxyphosphoribosylaminopyrimidine deaminase (EC 3.5.4.26); 5-amino-6-(5-phosphoribosylamino)uracil reductase (EC 1.1.1.193). Genes: CLV92_105154 (A0A2S6IP81)
  2,5-diamino-6-hydroxy-4-(5-phosphoribosylamino)-pyrimidine + H2O + H(+) = 5-amino-6-(5-phospho-D-ribosylamino)uracil + NH4(+) [RHEA:21868]
  5-amino-6-(5-phospho-D-ribitylamino)uracil + NADP(+) = 5-amino-6-(5-phospho-D-ribosylamino)uracil + NADPH + H(+) [RHEA:17845]

Sub-pathway: riboflavin from 2-hydroxy-3-oxobutyl phosphate and 5-amino-6-(D-ribitylamino)uracil
Step 1 of 2: 6,7-dimethyl-8-ribityllumazine synthase (EC 2.5.1.78). Genes: ribH (CLV92_105158, A0A2S6IP73)
  (2S)-2-hydroxy-3-oxobutyl phosphate + 5-amino-6-(D-ribitylamino)uracil = 6,7-dimethyl-8-(1-D-ribityl)lumazine + phosphate + 2 H2O + H(+) [RHEA:26152]
